Gluconeogenesis in Lonsdalea quercina

Class: Carbohydrate biosynthesis. Proteins placed by automatic annotation (unreviewed entries).

Member: pyruvate, water dikinase (EC 2.7.9.2). Genes: SAMN02982996_01000 (A0A1H3YJM5)
  pyruvate + ATP + H2O = phosphoenolpyruvate + AMP + phosphate + 2 H(+) [RHEA:11364]
Member: glucose-6-phosphate isomerase (EC 5.3.1.9). Genes: pgi (SAMN02982996_03268, A0A1H4FWF4)
  alpha-D-glucose 6-phosphate = beta-D-fructose 6-phosphate [RHEA:11816]
Member: triose-phosphate isomerase (EC 5.3.1.1). Genes: tpiA (SAMN02982996_02776, A0A1H4ES01)
  D-glyceraldehyde 3-phosphate = dihydroxyacetone phosphate [RHEA:18585]
Member: phosphoenolpyruvate carboxykinase (ATP) (EC 4.1.1.49). Genes: pckA (SAMN02982996_02979, A0A1H4FA74)
  oxaloacetate + ATP = phosphoenolpyruvate + ADP + CO2 [RHEA:18617]
